UMP biosynthesis via de novo pathway in Callosobruchus maculatus

Class: Pyrimidine metabolism. Proteins placed by automatic annotation (unreviewed entries).

Sub-pathway: (S)-dihydroorotate from bicarbonate
Step 3 of 3: dihydroorotase (EC 3.5.2.3). Genes: CALMAC_LOCUS2532 (A0A653BP90)
  (S)-dihydroorotate + H2O = N-carbamoyl-L-aspartate + H(+) [RHEA:24296]

Sub-pathway: orotate from (S)-dihydroorotate (quinone route)
Step 1 of 1: dihydroorotate dehydrogenase (quinone) (EC 1.3.5.2). Genes: CALMAC_LOCUS9314 (A0A653CIB7), CALMAC_LOCUS12305 (A0A653CVS4)
  (S)-dihydroorotate + a quinone = orotate + a quinol [RHEA:30187]

Sub-pathway: UMP from orotate
Step 2 of 2: orotidine-5'-phosphate decarboxylase (EC 4.1.1.23). Genes: CALMAC_LOCUS16626 (A0A653DDZ6)
  orotidine 5'-phosphate + H(+) = UMP + CO2 [RHEA:11596]

Not placed at a step:
Member: dihydropyrimidine dehydrogenase (NADP(+)) (EC 1.3.1.2). Genes: CALMAC_LOCUS1514 (A0A653BJB0)
  5,6-dihydrouracil + NADP(+) = uracil + NADPH + H(+) [RHEA:18093]
Other members. Genes: CALMAC_LOCUS1514 (A0A653BJK2), CALMAC_LOCUS16626 (A0A653DDD6)
